Pathway: MAPK signaling pathway - Puntigrus tetrazona (Sumatra barb) (part 2 of 2)
KEGG pathway ptet04010
Organism: Puntigrus tetrazona (Sumatra barb) (Eukaryotes > Animals > Fishes > Cypriniformes)
The steps and any description are KEGG's general ones. This genome's genes are matched to them by orthology.

Genes
  igf1ra (122363083): LOW QUALITY PROTEIN: insulin-like growth factor 1a receptor [K05087; EC 2.7.10.1]
  pdgfra (122325140): platelet-derived growth factor receptor alpha [K04363; EC 2.7.10.1]
  122325223: LOW QUALITY PROTEIN: platelet-derived growth factor receptor alpha-like [K04363; EC 2.7.10.1]
  pdgfrb (122357618): platelet-derived growth factor receptor beta [K05089; EC 2.7.10.1]
  csf1rb (122326633): macrophage colony-stimulating factor 1 receptor [K05090; EC 2.7.10.1]
  122357619: macrophage colony-stimulating factor 1 receptor [K05090; EC 2.7.10.1]
  kita (122325240): LOW QUALITY PROTEIN: mast/stem cell growth factor receptor kita [K05091; EC 2.7.10.1]
  kitb (122341723): KIT proto-oncogene, receptor tyrosine kinase b isoform X1 [K05091; EC 2.7.10.1]
  flt3 (122330056): receptor-type tyrosine-protein kinase FLT3 [K05092; EC 2.7.10.1]
  flt1 (122329486): vascular endothelial growth factor receptor 1 isoform X1 [K05096; EC 2.7.10.1]
  kdrl (122357583): vascular endothelial growth factor receptor kdr-like [K05096; EC 2.7.10.1]
  flt4 (122358192): vascular endothelial growth factor receptor 3 isoform X1 [K05097; EC 2.7.10.1]
  kdr (122342748): vascular endothelial growth factor receptor 2 [K05098; EC 2.7.10.1]
  met (122330906): hepatocyte growth factor receptor isoform X1 [K05099; EC 2.7.10.1]
  tek (122344957): tyrosine-protein kinase receptor Tie-2 [K05121; EC 2.7.10.1]
  epha2b (122328966): ephrin type-A receptor 2 [K05103; EC 2.7.10.1]
  epha2a (122347446): ephrin type-A receptor 2a [K05103; EC 2.7.10.1]
  ret (122356928): proto-oncogene tyrosine-protein kinase receptor Ret isoform X1 [K05126; EC 2.7.10.1]
  grb2a (122347088): growth factor receptor-bound protein 2a isoform X1 [K04364]
  grb2b (122341812): growth factor receptor-bound protein 2b [K04364]
  122354393: son of sevenless homolog 2-like [K03099]
  sos1 (122354677): son of sevenless homolog 1 isoform X1 [K03099]
  sos2 (122356517): son of sevenless homolog 2 [K03099]
  hrasa (122331115): HRas proto-oncogene, GTPase a [K02833]
  hrasb (122349499): HRas proto-oncogene, GTPase b [K02833]
  kras (122330578): GTPase KRas isoform X1 [K07827]
  122330765: GTPase KRas-like [K07827]
  zgc:55558 (122341555): zgc:55558 [K07827]
  nras (122350810): GTPase NRas [K07828]
  rras2 (122348817): ras-related protein R-Ras2 [K07830]
  rras (122341803): ras-related protein R-Ras [K07830]
  mrasb (122328142): ras-related protein M-Ras [K07831]
  mrasa (122351969): ras-related protein M-Ras isoform X1 [K07831]
  araf (122345507): serine/threonine-protein kinase A-Raf isoform X1 [K08845; EC 2.7.11.1]
  braf (122342715): serine/threonine-protein kinase B-raf isoform X1 [K04365; EC 2.7.11.1]
  raf1a (122328991): raf-1 proto-oncogene, serine/threonine kinase a isoform X1 [K04366; EC 2.7.11.1]
  raf1b (122354079): RAF proto-oncogene serine/threonine-protein kinase [K04366; EC 2.7.11.1]
  map2k1 (122323040): dual specificity mitogen-activated protein kinase kinase 1 [K04368; EC 2.7.12.2]
  map2k2b (122324621): dual specificity mitogen-activated protein kinase kinase 2b [K04369; EC 2.7.12.2]
  map2k2a (122327733): dual specificity mitogen-activated protein kinase kinase 2a [K04369; EC 2.7.12.2]
  lamtor3 (122356998): ragulator complex protein LAMTOR3 [K04370]
  mapk3 (122338606): mitogen-activated protein kinase 3 [K04371; EC 2.7.11.24]
  mapk1 (122345817): mitogen-activated protein kinase 1 [K04371; EC 2.7.11.24]
  mknk2a (122324688): MAP kinase-interacting serine/threonine-protein kinase 2a isoform X1 [K04372; EC 2.7.11.1]
  mknk2b (122349974): MAP kinase-interacting serine/threonine-protein kinase 2b [K04372; EC 2.7.11.1]
  mknk1 (122354139): MAP kinase-interacting serine/threonine-protein kinase 1 [K04372; EC 2.7.11.1]
  rps6ka3b (122329795): ribosomal protein S6 kinase alpha-3 isoform X1 [K04373; EC 2.7.11.1]
  rps6ka1 (122361892): ribosomal protein S6 kinase alpha-1 isoform X1 [K04373; EC 2.7.11.1]
  rps6ka2 (122357074): ribosomal protein S6 kinase alpha-2 [K04373; EC 2.7.11.1]
  rps6kal (122357385): ribosomal protein S6 kinase alpha-6 isoform X1 [K04373; EC 2.7.11.1]
  rps6ka3a (122344743): ribosomal protein S6 kinase alpha-1 isoform X1 [K04373; EC 2.7.11.1]
  122345427: ribosomal protein S6 kinase alpha-1-like [K04373; EC 2.7.11.1]
  atf4a (122333319): LOW QUALITY PROTEIN: cyclic AMP-dependent transcription factor ATF-4 [K04374]
  atf4b (122341910): activating transcription factor 4b [K04374]
  elk1 (122350582): ETS domain-containing protein Elk-1 [K04375]
  elk4 (122353593): ETS domain-containing protein Elk-4 isoform X1 [K04376]
  mycb (122325413): transcriptional regulator Myc-B [K04377]
  myca (122329955): transcriptional regulator Myc-A [K04377]
  srfa (122327658): serum response factor a isoform X1 [K04378]
  srfb (122356332): serum response factor b isoform X1 [K04378]
  si:ch211-153j24.3 (122324473): proto-oncogene c-Fos isoform X1 [K04379]
  fosab (122325196): v-fos FBJ murine osteosarcoma viral oncogene homolog Ab [K04379]
  fosaa (122361624): proto-oncogene c-Fos isoform X1 [K04379]
  mapta (122355403): microtubule-associated protein tau isoform X1 [K04380]
  stmn1a (122323286): stathmin 1a [K04381]
  stmn1b (122360574): stathmin 1b [K04381]
  pla2g4ab (122325230): cytosolic phospholipase A2 isoform X1 [K16342; EC 3.1.1.4]
  122361986: cytosolic phospholipase A2 delta-like [K16342; EC 3.1.1.4]
  pla2g4f.1 (122362350): cytosolic phospholipase A2 zeta [K16342; EC 3.1.1.4]
  122344690: LOW QUALITY PROTEIN: cytosolic phospholipase A2 gamma-like [K16342; EC 3.1.1.4]
  122344691: cytosolic phospholipase A2 gamma-like [K16342; EC 3.1.1.4]
  122344692: LOW QUALITY PROTEIN: cytosolic phospholipase A2 gamma-like [K16342; EC 3.1.1.4]
  122344695: cytosolic phospholipase A2 gamma-like [K16342; EC 3.1.1.4]
  pla2g4aa (122360411): cytosolic phospholipase A2 [K16342; EC 3.1.1.4]
  tnfa (122323306): tumor necrosis factor a (TNF superfamily, member 2) [K03156]
  il1b (122333704): interleukin-1 beta [K04519]
  tgfb1b (122326853): transforming growth factor beta-1 proprotein [K13375]
  tgfb1a (122358909): transforming growth factor, beta 1a [K13375]
  tgfb5 (122357923): transforming growth factor beta-2 proprotein [K13376]
  tgfb2 (122360659): transforming growth factor beta-2 proprotein [K13376]
  tgfb3 (122361797): transforming growth factor beta-3 proprotein isoform X1 [K13377]
  tnfrsf1a (122360906): tumor necrosis factor receptor superfamily member 1A [K03158]
  zmp:0000000936 (122333088): interleukin-1 receptor type 1 [K04386]
  il1rl2 (122333089): interleukin-1 receptor type 1 isoform X1 [K04386]
  122359171: interleukin-1 receptor accessory protein isoform X1 [K04723]
  tgfbr1b (122329535): TGF-beta receptor type-1b [K04674; EC 2.7.11.30]
  122359216: LOW QUALITY PROTEIN: TGF-beta receptor type-1-like [K04674; EC 2.7.11.30]
  122333272: TGF-beta receptor type-2-like [K04388; EC 2.7.11.30]
  tgfbr2l (122351604): TGF-beta receptor type-2 [K04388; EC 2.7.11.30]
  tgfbr2b (122360512): TGF-beta receptor type-2 [K04388; EC 2.7.11.30]
  faslg (122324582): tumor necrosis factor ligand superfamily member 6 [K04389]
  fas (122362301): LOW QUALITY PROTEIN: tumor necrosis factor receptor superfamily member 6 [K04390]
  122335596: LOW QUALITY PROTEIN: ras-related C3 botulinum toxin substrate 1-like [K04392]
  rac1a (122355779): ras-related C3 botulinum toxin substrate 1 [K04392]
  rac2 (122341957): ras-related C3 botulinum toxin substrate 2 [K07860]
  rac3b (122333431): ras-related C3 botulinum toxin substrate 3b [K07861]
  rac3a (122342115): ras-related C3 botulinum toxin substrate 3a [K07861]
  122328447: cell division control protein 42 homolog isoform X1 [K04393]
  cdc42l2 (122329267): LOW QUALITY PROTEIN: cell division cycle 42 like 2 [K04393]
  cdc42 (122354652): cell division control protein 42 homolog isoform X1 [K04393]
  cdc42l (122360115): cell division cycle 42, like [K04393]
  tradd (122349119): tumor necrosis factor receptor type 1-associated DEATH domain protein [K03171]
  casp3a (122347890): caspase-3a [K02187; EC 3.4.22.56]
  casp3b (122358134): LOW QUALITY PROTEIN: caspase-3b [K02187; EC 3.4.22.56]
  traf2b (122345294): TNF receptor-associated factor 2 isoform X1 [K03173; EC 2.3.2.27]
  122345455: TNF receptor-associated factor 2 [K03173; EC 2.3.2.27]
  traf2a (122345572): TNF receptor-associated factor 2 isoform X1 [K03173; EC 2.3.2.27]
  122335149: LOW QUALITY PROTEIN: death domain-associated protein 6-like [K02308]
  122335294: LOW QUALITY PROTEIN: death domain-associated protein 6-like [K02308]
  122342372: death domain-associated protein 6-like [K02308]
  myd88 (122329857): myeloid differentiation primary response protein MyD88 [K04729]
  irak1 (122350483): interleukin-1 receptor-associated kinase 1 [K04730; EC 2.7.11.1]
  irak4 (122330912): interleukin-1 receptor-associated kinase 4 isoform X1 [K04733; EC 2.7.11.1]
  traf6 (122349485): TNF receptor-associated factor 6 [K03175; EC 2.3.2.27]
  gadd45aa (122323081): growth arrest and DNA-damage-inducible, alpha, a [K04402]
  122326240: growth arrest and DNA damage-inducible protein GADD45 gamma [K04402]
  122326646: growth arrest and DNA damage-inducible protein GADD45 gamma-like [K04402]
  gadd45bb (122355228): growth arrest and DNA-damage-inducible, beta b [K04402]
  gadd45ga (122351101): growth arrest and DNA-damage-inducible, gamma a [K04402]
  gadd45ab (122346440): growth arrest and DNA-damage-inducible, alpha, b [K04402]
  122353917: growth arrest and DNA damage-inducible protein GADD45 beta-like isoform X1 [K04402]
  122353919: growth arrest and DNA damage-inducible protein GADD45 beta-like isoform X1 [K04402]
  tab1 (122333337): TGF-beta-activated kinase 1 and MAP3K7-binding protein 1 [K04403]
  tab2 (122324605): TGF-beta-activated kinase 1 and MAP3K7-binding protein 2 isoform X1 [K04404]
  122348336: evolutionarily conserved signaling intermediate in Toll pathway, mitochondrial-like isoform X1 [K04405]
  ecsit (122348337): evolutionarily conserved signaling intermediate in Toll pathway, mitochondrial [K04405]
  map4k3b (122362064): mitogen-activated protein kinase kinase kinase kinase 3 isoform X1 [K04406; EC 2.7.11.1]
  map4k3a (122354164): mitogen-activated protein kinase kinase kinase kinase 3 isoform X1 [K04406; EC 2.7.11.1]
  si:zfos-2326c3.2 (122357252): mitogen-activated protein kinase kinase kinase kinase 4 isoform X1 [K04407; EC 2.7.11.1]
  pak1 (122323179): serine/threonine-protein kinase PAK 1 [K04409; EC 2.7.11.1]
  pak2a (122326007): serine/threonine-protein kinase PAK 2a [K04410; EC 2.7.11.1]
  pak2b (122327784): serine/threonine-protein kinase PAK 2b isoform X1 [K04410; EC 2.7.11.1]
  stk3 (122323703): serine/threonine-protein kinase 3 [K04412]
  map4k6 (122326690): mitogen-activated protein kinase kinase kinase kinase 6 isoform X1 [K04414; EC 2.7.11.1]
  map4k2 (122349403): mitogen-activated protein kinase kinase kinase kinase 2 isoform X1 [K04414; EC 2.7.11.1]
  map3k8 (122332144): mitogen-activated protein kinase kinase kinase 8 [K04415; EC 2.7.11.25]
  map3k1 (122352837): LOW QUALITY PROTEIN: mitogen-activated protein kinase kinase kinase 1 [K04416; EC 2.7.11.25]
  122349206: mitogen-activated protein kinase kinase kinase 11 [K04419; EC 2.7.11.25]
  map3k2 (122346889): LOW QUALITY PROTEIN: mitogen-activated protein kinase kinase kinase 2 [K04420; EC 2.7.11.25]
  map3k22 (122329800): LOW QUALITY PROTEIN: mitogen-activated protein kinase kinase kinase 22 [K04421; EC 2.7.11.25]
  map3k3 (122341269): mitogen-activated protein kinase kinase kinase 3 [K04421; EC 2.7.11.25]
  map3k9 (122356867): mitogen-activated protein kinase kinase kinase 9 [K04417; EC 2.7.11.25]
  map3k10 (122363095): mitogen-activated protein kinase kinase kinase 10 [K04418; EC 2.7.11.25]
  map3k21 (122356601): mitogen-activated protein kinase kinase kinase 21 isoform X1 [K17534; EC 2.7.11.25]
  map3k12 (122340425): LOW QUALITY PROTEIN: mitogen-activated protein kinase kinase kinase 12 [K04423; EC 2.7.11.25]
  map3k13 (122333098): mitogen-activated protein kinase kinase kinase 13 isoform X1 [K04422; EC 2.7.11.25]
  map3k20a (122351453): mitogen-activated protein kinase kinase kinase 20 [K04424; EC 2.7.11.25]
  122346388: protein kinase Npk [K04424; EC 2.7.11.25]
  map3k5 (122334658): mitogen-activated protein kinase kinase kinase 5 [K04426; EC 2.7.11.25]
  si:ch211-1i11.3 (122360136): mitogen-activated protein kinase kinase kinase 5 isoform X1 [K04426; EC 2.7.11.25]
  map3k7 (122324727): mitogen-activated protein kinase kinase kinase 7 isoform X1 [K04427; EC 2.7.11.25]
  122356415: LOW QUALITY PROTEIN: mitogen-activated protein kinase kinase kinase 4-like [K04428; EC 2.7.11.25]
  map3k4 (122356416): LOW QUALITY PROTEIN: mitogen-activated protein kinase kinase kinase 4 [K04428; EC 2.7.11.25]
  taok1b (122326655): serine/threonine-protein kinase TAO1 isoform X1 [K04429; EC 2.7.11.1]
  taok2b (122333366): serine/threonine-protein kinase TAO2 isoform X1 [K04429; EC 2.7.11.1]
  122337825: LOW QUALITY PROTEIN: serine/threonine-protein kinase TAO2-like [K04429; EC 2.7.11.1]
  taok1a (122358546): serine/threonine-protein kinase TAO1 isoform X1 [K04429; EC 2.7.11.1]
  taok3a (122344830): LOW QUALITY PROTEIN: serine/threonine-protein kinase TAO3 [K04429; EC 2.7.11.1]
  taok3b (122345597): serine/threonine-protein kinase TAO3 [K04429; EC 2.7.11.1]
  map2k4b (122332668): dual specificity mitogen-activated protein kinase kinase 4b isoform X1 [K04430; EC 2.7.12.2]
  map2k4a (122341614): dual specificity mitogen-activated protein kinase kinase 4a isoform X1 [K04430; EC 2.7.12.2]
  map2k7 (122345306): dual specificity mitogen-activated protein kinase kinase 7 isoform X1 [K04431; EC 2.7.12.2]
  map2k6 (122355522): LOW QUALITY PROTEIN: dual specificity mitogen-activated protein kinase kinase 6 [K04433; EC 2.7.12.2]
  mapk8ip1b (122348947): C-Jun-amino-terminal kinase-interacting protein 1 [K04434]
  122357545: C-Jun-amino-terminal kinase-interacting protein 1-like [K04434]
  mapk8ip2 (122363016): C-Jun-amino-terminal kinase-interacting protein 2 [K04435]
  mapk8ip3 (122338831): C-Jun-amino-terminal kinase-interacting protein 3 isoform X1 [K04436]
  flna (122328540): filamin-A [K04437]
  crkl (122326476): crk-like protein [K04438]
  crk (122326541): adapter molecule crk [K04438]
  arrb2b (122348598): arrestin, beta 2b isoform X1 [K04439]
  arrb1 (122358865): beta-arrestin-1 [K04439]
  arrb2a (122352603): arrestin, beta 2a isoform X1 [K04439]
  mapk10 (122326583): mitogen-activated protein kinase 10 isoform X1 [K04440; EC 2.7.11.24]
  mapk9 (122326296): mitogen-activated protein kinase 9 isoform X1 [K04440; EC 2.7.11.24]
  mapk8b (122333386): mitogen-activated protein kinase 8 isoform X1 [K04440; EC 2.7.11.24]
  mapk8a (122356615): mitogen-activated protein kinase 8 isoform X1 [K04440; EC 2.7.11.24]
  zgc:171775 (122328952): STKc_p38 domain-containing protein [K04441; EC 2.7.11.24]
  mapk12a (122362974): mitogen-activated protein kinase 12 [K04441; EC 2.7.11.24]
  mapk12b (122342450): mitogen-activated protein kinase 12b [K04441; EC 2.7.11.24]
  mapk14a (122350211): mitogen-activated protein kinase 14A isoform X1 [K04441; EC 2.7.11.24]
  mapk13 (122350837): mitogen-activated protein kinase 13 [K04441; EC 2.7.11.24]
  mapk11 (122343362): mitogen-activated protein kinase 11 [K04441; EC 2.7.11.24]
  mapk14b (122353563): mitogen-activated protein kinase 14B isoform X1 [K04441; EC 2.7.11.24]
  mapkapk5 (122345188): MAP kinase-activated protein kinase 5 isoform X1 [K04442; EC 2.7.11.1]
  mapkapk2a (122354673): MAP kinase-activated protein kinase 2 [K04443; EC 2.7.11.1]
  mapkapk2b (122350734): MAP kinase-activated protein kinase 2b [K04443; EC 2.7.11.1]
  mapkapk3 (122353599): MAP kinase-activated protein kinase 3 isoform X1 [K04444; EC 2.7.11.1]
  rps6ka5 (122361480): ribosomal protein S6 kinase alpha-5 isoform X1 [K04445; EC 2.7.11.1]
  rps6ka4 (122345291): ribosomal protein S6 kinase alpha-4 isoform X1 [K16510; EC 2.7.11.1]
  cdc25b (122356116): M-phase inducer phosphatase 2 [K05866; EC 3.1.3.48]
  nfatc1 (122323978): nuclear factor of activated T-cells, cytoplasmic 1 [K04446]
  nfatc3b (122330790): nuclear factor of activated T-cells, cytoplasmic 3 isoform X1 [K17333]
  nfatc3a (122348515): nuclear factor of activated T-cells, cytoplasmic 3 isoform X1 [K17333]
  jun (122324581): transcription factor AP-1 [K04448]
  june (122344965): junE proto-oncogene, AP-1 transcription factor subunit [K04448]
  jund (122335618): transcription factor jun-D [K04449]
  atf2 (122351902): cyclic AMP-dependent transcription factor ATF-2 isoform X1 [K04450]
  122347860: cellular tumor antigen p53-like isoform X1 [K04451]
  tp53 (122345417): cellular tumor antigen p53 isoform X1 [K04451]
  ddit3 (122334337): DNA damage-inducible transcript 3 protein [K04452]
  max (122324482): protein max isoform X1 [K04453]
  mef2ca (122333750): myocyte enhancer factor 2ca isoform X1 [K04454]
  mef2cb (122345153): myocyte enhancer factor 2cb isoform X1 [K04454]
  hspb1 (122346040): heat shock protein beta-1 [K04455]
  122325188: LOW QUALITY PROTEIN: RAC-alpha serine/threonine-protein kinase-like [K04456; EC 2.7.11.1]
  akt1 (122334475): RAC-alpha serine/threonine-protein kinase isoform X1 [K04456; EC 2.7.11.1]
  122355848: RAC-beta serine/threonine-protein kinase-like isoform X1 [K04456; EC 2.7.11.1]
  akt2 (122362868): RAC-beta serine/threonine-protein kinase [K04456; EC 2.7.11.1]
  akt3a (122356955): RAC-gamma serine/threonine-protein kinase [K04456; EC 2.7.11.1]
  akt3b (122342821): RAC-gamma serine/threonine-protein kinase [K04456; EC 2.7.11.1]
  ppm1nb (122326048): protein phosphatase, Mg2+/Mn2+ dependent, 1Nb (putative) [K04457; EC 3.1.3.16]
  ppm1aa (122356276): protein phosphatase 1A isoform X1 [K04457; EC 3.1.3.16]
  ppm1ab (122342772): protein phosphatase, Mg2+/Mn2+ dependent, 1Ab [K04457; EC 3.1.3.16]
  ppm1na (122359250): protein phosphatase, Mg2+/Mn2+ dependent, 1Na (putative) [K04457; EC 3.1.3.16]
  ptprr (122342992): tyrosine-protein phosphatase non-receptor type 5 isoform X1 [K04458; EC 3.1.3.48]
  ptpn5 (122349695): tyrosine-protein phosphatase non-receptor type 5 isoform X1 [K18018; EC 3.1.3.48]
  dusp1 (122357325): dual specificity protein phosphatase 1 [K21278; EC 3.1.3.16, 3.1.3.48]
  dusp4 (122326854): dual specificity protein phosphatase 4 [K04459; EC 3.1.3.16, 3.1.3.48]
  dusp5 (122328068): dual specificity protein phosphatase 5 [K04459; EC 3.1.3.16, 3.1.3.48]
  122330443: LOW QUALITY PROTEIN: dual specificity protein phosphatase 8-like [K04459; EC 3.1.3.16, 3.1.3.48]
  dusp8a (122330577): LOW QUALITY PROTEIN: dual specificity protein phosphatase 8a [K04459; EC 3.1.3.16, 3.1.3.48]
  dusp16 (122333185): dual specificity protein phosphatase 16 [K04459; EC 3.1.3.16, 3.1.3.48]
  dusp2 (122350598): dual specificity protein phosphatase 2 [K04459; EC 3.1.3.16, 3.1.3.48]
  dusp7 (122353833): dual specificity protein phosphatase 7 [K04459; EC 3.1.3.16, 3.1.3.48]
  dusp6 (122330601): dual specificity protein phosphatase 6 [K21946; EC 3.1.3.16, 3.1.3.48]
  dusp10 (122325058): dual specificity protein phosphatase 10 [K20216; EC 3.1.3.16, 3.1.3.48]
  122355191: dual specificity protein phosphatase 3-like isoform X1 [K17614; EC 3.1.3.16, 3.1.3.48]
  dusp3a (122355738): dual specificity protein phosphatase 3 [K17614; EC 3.1.3.16, 3.1.3.48]
  dusp3b (122341619): dual specificity protein phosphatase 3b isoform X1 [K17614; EC 3.1.3.16, 3.1.3.48]
  ppp5c (122359279): serine/threonine-protein phosphatase 5 [K04460; EC 3.1.3.16]
  122332175: protein phosphatase 1B-like isoform X1 [K04461; EC 3.1.3.16]
  ppm1bb (122355456): protein phosphatase 1bb isoform X1 [K04461; EC 3.1.3.16]
  ppm1ba (122356806): LOW QUALITY PROTEIN: protein phosphatase 1B [K04461; EC 3.1.3.16]
  122341749: heat shock 70 kDa protein [K03283]
  122341935: heat shock 70 kDa protein-like [K03283]
  hspa1b (122350169): heat shock 70 kDa protein-like [K03283]
  122358907: heat shock cognate 71 kDa protein-like [K03283]
  hspa8b (122358948): LOW QUALITY PROTEIN: heat shock protein family A (Hsp70) member 8b [K03283]
  hspa8 (122352702): heat shock cognate 71 kDa protein [K03283]
  mecom (122359151): MDS1 and EVI1 complex locus protein EVI1-A isoform X1 [K04462; EC 2.1.1.367]
  map2k5 (122348777): dual specificity mitogen-activated protein kinase kinase 5 isoform X1 [K04463; EC 2.7.12.2]
  122361708: LOW QUALITY PROTEIN: mitogen-activated protein kinase 7-like [K04464; EC 2.7.11.24]
  122355210: LOW QUALITY PROTEIN: mitogen-activated protein kinase 7-like [K04464; EC 2.7.11.24]
  nr4a1 (122328669): nuclear receptor subfamily 4 group A member 1 [K04465]
  map3k14b (122329739): uncharacterized protein LOC122329739 [K04466; EC 2.7.11.25]
  map3k14a (122341627): mitogen-activated protein kinase kinase kinase 14 isoform X1 [K04466; EC 2.7.11.25]
  chuk (122356355): inhibitor of nuclear factor kappa-B kinase subunit alpha [K04467; EC 2.7.11.10]
  ikbkb (122350917): inhibitor of nuclear factor kappa-B kinase subunit beta [K07209; EC 2.7.11.10]
  ikbkg (122328953): NF-kappa-B essential modulator isoform X1 [K07210]
  nlk1 (122337270): nemo-like kinase, type 1 [K04468; EC 2.7.11.24]
  122358381: serine/threonine-protein kinase NLK-like [K04468; EC 2.7.11.24]
  nlk2 (122358437): serine/threonine-protein kinase NLK [K04468; EC 2.7.11.24]
  nfkb1 (122357311): nuclear factor NF-kappa-B p105 subunit [K02580]
  nfkb2 (122356137): LOW QUALITY PROTEIN: nuclear factor NF-kappa-B p100 subunit [K04469]
  rela (122349211): transcription factor p65 isoform X1 [K04735]
  relb (122358357): transcription factor RelB isoform X1 [K09253]

Compounds on the reference map, across all species
Calcium cation; Diacylglycerol; Lipopolysaccharide; 3',5'-Cyclic AMP; D-myo-Inositol 1,4,5-trisphosphate

Related pathways
  Phosphatidylinositol signaling system; Cell cycle; p53 signaling pathway; Apoptosis; Wnt signaling pathway
